EMBL GEMs Idiomarina loihiensis L2TR: Nitrogen metabolism
Organism: Idiomarina loihiensis L2TR
5 reactions and 2 genes.
The model file names no subsystems; reactions are grouped by the subsystem or pathway that their identifiers have in BiGG, VMH, KEGG or MetaCyc, so a group may be only a fragment of its pathway.

1. Allantoinase, EC 3.5.2.5
   Allantoin + H2O => Allantoate + H+  (cytosol)
   Genes: IL_RS03065

2. Cyanate aminohydrolase, EC 4.2.1.104
   Cyanate + 3 H+ + Bicarbonate => 2 CO2 + Ammonium  (cytosol)

3. Nitric Oxide reductase (cytochrome b) periplasmic
   Menaquinol 8 [cytosol] + 2 Nitric oxide [periplasm] => Menaquinone 8 [cytosol] + H2O [periplasm] + Nitrous oxide [periplasm]
   Genes: IL_RS00940

4. Nitrite Reductase (Menaquinole-8, periplasm)
   3 Menaquinol 8 [cytosol] + 2 H+ [periplasm] + Nitrite [periplasm] => 3 Menaquinone 8 [cytosol] + 2 H2O [periplasm] + Ammonium [periplasm]

5. Ureidoglycolate hydrolase, EC 3.5.3.19
   2 H+ + H2O + (-)-Ureidoglycolate => CO2 + Glyoxylate + 2 Ammonium  (cytosol)

Genes: IL_RS03065, IL_RS00940